Tricarboxylic acid cycle in Aliidiomarina halalkaliphila

Class: Carbohydrate metabolism. Proteins placed by automatic annotation (unreviewed entries).

Sub-pathway: isocitrate from oxaloacetate
Step 1 of 2: citrate synthase (unknown stereospecificity) (EC 2.3.3.16); citrate (Si)-synthase (EC 2.3.3.1). Genes: FM042_01245 (A0A552X3P9)
  oxaloacetate + acetyl-CoA + H2O = citrate + CoA + H(+) [RHEA:16845]
Step 1 of 2: citrate synthase (unknown stereospecificity) (EC 2.3.3.16); citrate (Si)-synthase (EC 2.3.3.1); 2-methylcitrate synthase (EC 2.3.3.5). Genes: prpC (FM042_02930, A0A552X468)
  oxaloacetate + acetyl-CoA + H2O = citrate + CoA + H(+) [RHEA:16845]
  propanoyl-CoA + oxaloacetate + H2O = (2S,3S)-2-methylcitrate + CoA + H(+) [RHEA:23780]
Step 2 of 2: aconitate hydratase (EC 4.2.1.3). Genes: acnA (FM042_03820, A0A552X4W8)
  citrate = D-threo-isocitrate [RHEA:10336]
Step 2 of 2: aconitate hydratase (EC 4.2.1.3); 2-methylisocitrate dehydratase (EC 4.2.1.99). Genes: acnB (FM042_05945, A0A552X5S7)
  citrate = D-threo-isocitrate [RHEA:10336]
  (2S,3R)-3-hydroxybutane-1,2,3-tricarboxylate = 2-methyl-cis-aconitate + H2O [RHEA:17941]

Sub-pathway: succinate from succinyl-CoA (ligase route)
Step 1 of 1: succinate--CoA ligase (ADP-forming) (EC 6.2.1.5); succinate--CoA ligase (GDP-forming) (EC 6.2.1.4). Genes: sucC (FM042_01280, A0A552X3G1), sucD (FM042_01285, A0A552X3I1)
  succinate + ATP + CoA = succinyl-CoA + ADP + phosphate [RHEA:17661]
  GTP + succinate + CoA = succinyl-CoA + GDP + phosphate [RHEA:22120]

Sub-pathway: fumarate from succinate (eukaryal route)
Step 1 of 1: succinate dehydrogenase (EC 1.3.5.1). Genes: sdhA (FM042_01260, A0A552X676)
  a quinone + succinate = fumarate + a quinol [RHEA:40523]

Sub-pathway: (S)-malate from fumarate
Step 1 of 1: fumarate hydratase (EC 4.2.1.2). Genes: fumC (FM042_00760, A0A552X313)
  (S)-malate = fumarate + H2O [RHEA:12460]

Not placed at a step:
Other members. Genes: sdhD (FM042_01255, A0A552X3B1)
